Methanogenesis from CO(2) in Methanoregula formicica SMSP

Class: One-carbon metabolism. Proteins placed by automatic annotation (unreviewed entries).

Sub-pathway: 5,10-methenyl-5,6,7,8-tetrahydromethanopterin from CO(2)
Step 1 of 3: formylmethanofuran dehydrogenase (EC 1.2.7.12). Genes: Metfor_0637 (L0HAF0), Metfor_0655 (L0HCI4), Metfor_0686 (L0HD91)
  N-formylmethanofuran + 2 oxidized [2Fe-2S]-[ferredoxin] + H2O = methanofuran + 2 reduced [2Fe-2S]-[ferredoxin] + CO2 + H(+) [RHEA:19841]
Step 2 of 3: formylmethanofuran--tetrahydromethanopterin N-formyltransferase (EC 2.3.1.101). Genes: ftr (Metfor_2598, L0HHT6)
  N-formylmethanofuran + 5,6,7,8-tetrahydromethanopterin + H(+) = N(5)-formyl-5,6,7,8-tetrahydromethanopterin + methanofuran [RHEA:18061]
Step 3 of 3: methenyltetrahydromethanopterin cyclohydrolase (EC 3.5.4.27). Genes: mch (Metfor_2532, L0HIB7)
  5,10-methenyl-5,6,7,8-tetrahydromethanopterin + H2O = N(5)-formyl-5,6,7,8-tetrahydromethanopterin + H(+) [RHEA:19053]

Sub-pathway: 5,10-methylene-5,6,7,8-tetrahydromethanopterin from 5,10-methenyl-5,6,7,8-tetrahydromethanopterin (coenzyme F420 route)
Step 1 of 1: methylenetetrahydromethanopterin dehydrogenase (EC 1.5.98.1). Genes: mtd (Metfor_2657, L0HKS1)
  5,10-methylenetetrahydromethanopterin + oxidized coenzyme F420-(gamma-L-Glu)(n) + 2 H(+) = 5,10-methenyl-5,6,7,8-tetrahydromethanopterin + reduced coenzyme F420-(gamma-L-Glu)(n) [RHEA:16721]

Sub-pathway: methyl-coenzyme M from 5,10-methylene-5,6,7,8-tetrahydromethanopterin
Step 1 of 2: 5,10-methylenetetrahydromethanopterin reductase (EC 1.5.98.2). Genes: mer (Metfor_2659, L0HIQ8)
  5-methyl-5,6,7,8-tetrahydromethanopterin + oxidized coenzyme F420-(gamma-L-Glu)(n) + H(+) = 5,10-methylenetetrahydromethanopterin + reduced coenzyme F420-(gamma-L-Glu)(n) [RHEA:21144]
Step 2 of 2: tetrahydromethanopterin S-methyltransferase (EC 7.2.1.4). Genes: mtrD (Metfor_2615, L0HFT9), mtrA (Metfor_2620, L0HFU1), mtrA (Metfor_2618, L0HHV5), mtrE (Metfor_2614, L0HIK2), mtrC (Metfor_2616, L0HJX8), mtrB (Metfor_2617, L0HKM5)
  5-methyl-5,6,7,8-tetrahydromethanopterin + coenzyme M + 2 Na(+)(in) = 5,6,7,8-tetrahydromethanopterin + methyl-coenzyme M + 2 Na(+)(out) [RHEA:53492]

Not placed at a step:
Other members. Genes: Metfor_0867 (L0HF28)
